# Ribosome biogenesis in eukaryotes - Dermatophagoides farinae (American house dust mite)
KEGG pathway dfr03008
Organism: Dermatophagoides farinae (American house dust mite) (Eukaryotes > Animals > other Arthropods > Chelicerates)
Derived from the reference map by orthology, which does not show that the pathway is active here.
Only part of this genome's gene assignments is listed here.
Class: Genetic Information Processing > Translation

## Genes
* Pop1 (124498057): uncharacterized protein LOC124498057 [K01164; EC 3.1.26.5]
* 124491326: small subunit ribosomal RNA [K01979]
* 124491327: small subunit ribosomal RNA [K01979]
* 124493228: small subunit ribosomal RNA [K01979]
* 124493229: small subunit ribosomal RNA [K01979]
* 124494368: small subunit ribosomal RNA [K01979]
* 124494369: small subunit ribosomal RNA [K01979]
* 124496355: small subunit ribosomal RNA [K01979]
* 124496356: small subunit ribosomal RNA [K01979]
* 124491321: 5S ribosomal RNA [K01981]
* 124491330: 5S ribosomal RNA [K01981]
* 124491331: 5S ribosomal RNA [K01981]
* 124491332: 5S ribosomal RNA [K01981]
* 124497352: 5S ribosomal RNA [K01981]
* 124497358: 5S ribosomal RNA [K01981]
* 124497359: 5S ribosomal RNA [K01981]
* 124497360: 5S ribosomal RNA [K01981]
* 124498620: 5S ribosomal RNA [K01981]
* 124498621: 5S ribosomal RNA [K01981]
* 124491328: large subunit ribosomal RNA [K01982]
* 124491329: large subunit ribosomal RNA [K01982]
* 124493226: large subunit ribosomal RNA [K01982]
* 124493230: large subunit ribosomal RNA [K01982]
* 124494370: large subunit ribosomal RNA [K01982]
* 124494371: large subunit ribosomal RNA [K01982]
* 124496352: large subunit ribosomal RNA [K01982]
* 124496357: large subunit ribosomal RNA [K01982]
* 124491322: 5.8S ribosomal RNA [K01986]
* 124491333: 5.8S ribosomal RNA [K01986]
* 124493225: 5.8S ribosomal RNA [K01986]
* 124493227: 5.8S ribosomal RNA [K01986]
* 124494367: 5.8S ribosomal RNA [K01986]
* 124494373: 5.8S ribosomal RNA [K01986]
* 124496351: 5.8S ribosomal RNA [K01986]
* 124496354: 5.8S ribosomal RNA [K01986]
* CkIIalpha (124490668): casein kinase II subunit alpha-like [K03097; EC 2.7.11.1]
* CkIIbeta (124498212): casein kinase II subunit beta [K03115]
* eIF6 (124498021): translation initiation factor 6 [K03264]
* Pop5 (124500402): uncharacterized protein LOC124500402 [K03537; EC 3.1.26.5]
* Pop4 (124492489): ribonuclease P protein subunit p29-like isoform X1 [K03538; EC 3.1.26.5]
* Rpp30 (124493373): ribonuclease P protein subunit p30-like [K03539; EC 3.1.26.5]
* drosha (124493183): ribonuclease 3-like [K03685; EC 3.1.26.3]
* 124494408: nucleolar GTP-binding protein [K06943]
* RIOK1 (124490842): serine/threonine-protein kinase RIO1-like [K07178; EC 2.7.11.1]
* RIOK2 (124492779): serine/threonine-protein kinase rio2-like [K07179; EC 2.7.11.1]
* Nmd3 (124494258): 60S ribosomal export protein NMD3 [K07562]
* Ran (124490640): GTP-binding nuclear protein Ran [K07936]
* Rtc1 (124492937): RNA 3'-terminal phosphate cyclase-like protein [K11108]
* 124495265: H\/ACA ribonucleoprotein complex subunit 1 [K11128]
* NHP2 (124493124): NHP2 ribonucleoprotein [K11129]
* Nop10 (124493144): nop10 ribonucleoprotein [K11130]
* Nop60B (124494702): dyskerin pseudouridine synthase 1 Nop60B [K11131; EC 5.4.99.-]
* 124498254: RNA-binding protein NOB1 [K11883]
* 124491979: 5'-3' exoribonuclease 1 [K12618; EC 3.1.13.-]
* Rat1 (124493499): 5'-3' exoribonuclease 2 [K12619; EC 3.1.13.-]
* hoip (124494172): U4/U6 small nuclear ribonucleoprotein SNU13 [K12845]
* 124490915: oligoribonuclease [K13288; EC 3.1.-.-]
* 124500108: nuclear RNA export factor [K14284]
* Nxt1 (124496731): NTF2-related export protein 1/2 [K14285]
* emb (124498691): exportin-1 [K14290]
* 124491323: small nucleolar RNA SNORD3 [K14483]
* l(1)G0020 (124492685): N-acetyltransferase 10 [K14521; EC 2.3.1.-]
* 124490142: ribonuclease P protein subunit p40-like [K14530; EC 3.1.26.5]
* 124500438: ribosome assembly protein 1 [K14536; EC 3.6.5.-]
* Ns2 (124490840): nuclear GTP-binding protein [K14537]
* Ns1 (124493025): nuclear GTP-binding protein [K14538]
* 124493975: large subunit GTPase 1 [K14539; EC 3.6.1.-]
* Mat89Ba (124494642): U3 small nucleolar RNA-associated protein 22 [K14544]
* 124490359: ribosomal RNA-processing protein 7 [K14545]
* 124495099: U3 small nucleolar RNA-associated protein 5 [K14546]
* l(3)72Dn (124490311): U3 small nucleolar RNA-associated protein 4 [K14548]
* 124492806: U3 small nucleolar RNA-associated protein 15 [K14549]
* 124498025: U3 small nucleolar RNA-associated protein 10 [K14550]
* l(2)05287 (124497581): NET1-associated nuclear protein 1 (U3 small nucleolar RNA-associated protein 17) [K14552]
* wcd (124491230): U3 small nucleolar RNA-associated protein 18 [K14553]
* 124499757: U3 small nucleolar RNA-associated protein 21 [K14554]
* 124499741: U3 small nucleolar RNA-associated protein 12 [K14556]
* 124498322: U3 small nucleolar RNA-associated protein 6 [K14557]
* 124493972: periodic tryptophan protein 2 [K14558]
* 124497785: U3 small nucleolar RNA-associated protein MPP10 [K14559]
* 124494225: U3 small nucleolar ribonucleoprotein protein IMP3 [K14560]
* 124491161: U3 small nucleolar ribonucleoprotein protein IMP4 [K14561]
* Fib (124492374): rRNA 2'-O-methyltransferase fibrillarin [K14563; EC 2.1.1.-]
* Nop56 (124492859): nucleolar protein 56 [K14564]
* nop5 (124491775): nucleolar protein 58 [K14565]
* 124492971: U3 small nucleolar RNA-associated protein 24 [K14566]
* 124499816: U3 small nucleolar RNA-associated protein 14 [K14567]
* 124491934: ribosomal RNA small subunit methyltransferase NEP1-like [K14568; EC 2.1.1.260]
* 124492683: ribosome biogenesis protein BMS1 [K14569]
* 124498788: RNA exonuclease [K14570; EC 3.1.-.-]
* smid (124493878): ribosome biogenesis ATPase [K14571]
* Sbds (124499483): ribosome maturation protein SDO1 [K14574]
* 124499867: ATPase family gene 2 protein homolog A [K14575]
